Aminoacyl-tRNA biosynthesis - Podospora bellae-mahoneyi
KEGG pathway pbel00970
Organism: Podospora bellae-mahoneyi (Eukaryotes > Fungi > Ascomycetes > Sordariomycetes)
Derived from the reference map by orthology, which does not show that the pathway is active here.
Only part of this genome's gene assignments is listed here.
Class: Genetic Information Processing > Translation

Reactions
* L-Tyrosine => L-Tyrosyl-tRNA(Tyr). ATP + L-Tyrosine + tRNA(Tyr) <=> AMP + Diphosphate + L-Tyrosyl-tRNA(Tyr) (R02918, EC 6.1.1.1). Catalysed by tyrosyl-tRNA synthetase: MSY1 (QC761_103320), TYS1 (QC761_402350).
* L-Alanine => L-Alanyl-tRNA. ATP + L-Alanine + tRNA(Ala) <=> AMP + Diphosphate + L-Alanyl-tRNA (R03038, EC 6.1.1.7). Catalysed by alanyl-tRNA synthetase: ALA1 (QC761_0012420).
* L-Arginine => L-Arginyl-tRNA(Arg). ATP + L-Arginine + tRNA(Arg) <=> AMP + Diphosphate + L-Arginyl-tRNA(Arg) (R03646, EC 6.1.1.19). Catalysed by arginyl-tRNA synthetase: SYR1 (QC761_704460).
* L-Asparagine => L-Asparaginyl-tRNA(Asn). ATP + L-Asparagine + tRNA(Asn) <=> AMP + Diphosphate + L-Asparaginyl-tRNA(Asn) (R03648, EC 6.1.1.22). Catalysed by asparaginyl-tRNA synthetase: SLM5 (QC761_0084500), QC761_709870.
* L-Asparaginyl-tRNA(Asn) => L-Aspartyl-tRNA(Asn). L-Asparaginyl-tRNA(Asn) + L-Glutamate + Orthophosphate + ADP <=> L-Aspartyl-tRNA(Asn) + L-Glutamine + ATP + H2O (R04212, EC 6.3.5.6). Catalysed by aspartyl-tRNA(Asn)/glutamyl-tRNA(Gln) amidotransferase subunit A: HER2 (QC761_117240); aspartyl-tRNA(Asn)/glutamyl-tRNA(Gln) amidotransferase subunit B: QC761_509870.
* L-Cysteine => L-Cysteinyl-tRNA(Cys). ATP + L-Cysteine + tRNA(Cys) <=> AMP + Diphosphate + L-Cysteinyl-tRNA(Cys) (R03650, EC 6.1.1.16). Catalysed by cysteinyl-tRNA synthetase: CYR1 (QC761_404710).
* L-Glutamine => Glutaminyl-tRNA. ATP + L-Glutamine + tRNA(Gln) <=> AMP + Diphosphate + Glutaminyl-tRNA (R03652, EC 6.1.1.18). Catalysed by glutaminyl-tRNA synthetase: GLN4 (QC761_301260).
* Glutaminyl-tRNA => L-Glutamyl-tRNA(Gln). Glutaminyl-tRNA + L-Glutamate + Orthophosphate + ADP <=> L-Glutamyl-tRNA(Gln) + L-Glutamine + ATP + H2O (R03905, EC 6.3.5.7). Catalysed by aspartyl-tRNA(Asn)/glutamyl-tRNA(Gln) amidotransferase subunit A: HER2; aspartyl-tRNA(Asn)/glutamyl-tRNA(Gln) amidotransferase subunit B: QC761_509870.
* Glycine => Glycyl-tRNA(Gly). ATP + Glycine + tRNA(Gly) <=> AMP + Diphosphate + Glycyl-tRNA(Gly) (R03654, EC 6.1.1.14). Catalysed by glycyl-tRNA synthetase: GRS1 (QC761_708370).
* L-Histidine => L-Histidyl-tRNA(His). ATP + L-Histidine + tRNA(His) <=> AMP + Diphosphate + L-Histidyl-tRNA(His) (R03655, EC 6.1.1.21). Catalysed by histidyl-tRNA synthetase: HTS1 (QC761_109430).
* L-Isoleucine => L-Isoleucyl-tRNA(Ile). ATP + L-Isoleucine + tRNA(Ile) <=> AMP + Diphosphate + L-Isoleucyl-tRNA(Ile) (R03656, EC 6.1.1.5). Catalysed by isoleucyl-tRNA synthetase: ISM1 (QC761_101670), ILS1 (QC761_604310).
* L-Leucine => L-Leucyl-tRNA. ATP + L-Leucine + tRNA(Leu) <=> AMP + Diphosphate + L-Leucyl-tRNA (R03657, EC 6.1.1.4). Catalysed by leucyl-tRNA synthetase: LEU5_1 (QC761_209520), CDC60 (QC761_310250).
* L-Lysine => L-Lysyl-tRNA. ATP + L-Lysine + tRNA(Lys) <=> AMP + Diphosphate + L-Lysyl-tRNA (R03658, EC 6.1.1.6). Catalysed by lysyl-tRNA synthetase, class II: MSK1 (QC761_0001220), KRS1 (QC761_407220).
* L-Methionine => L-Methionyl-tRNA. ATP + L-Methionine + tRNA(Met) <=> AMP + Diphosphate + L-Methionyl-tRNA (R03659, EC 6.1.1.10). Catalysed by methionyl-tRNA synthetase: QC761_104020, MSM1 (QC761_205900), QC761_706540.
* L-Methionyl-tRNA + 10-Formyltetrahydrofolate <=> Tetrahydrofolate + N-Formylmethionyl-tRNA (R03940, EC 2.1.2.9). Catalysed by methionyl-tRNA formyltransferase: FMT1 (QC761_210060).
* L-Phenylalanine => L-Phenylalanyl-tRNA(Phe). ATP + L-Phenylalanine + tRNA(Phe) <=> AMP + Diphosphate + L-Phenylalanyl-tRNA(Phe) (R03660, EC 6.1.1.20). Catalysed by phenylalanyl-tRNA synthetase alpha chain: MSF1 (QC761_309360), FRS2 (QC761_707450); phenylalanyl-tRNA synthetase beta chain: FRS1 (QC761_206560).
* L-Proline => L-Prolyl-tRNA(Pro). ATP + L-Proline + tRNA(Pro) <=> AMP + Diphosphate + L-Prolyl-tRNA(Pro) (R03661, EC 6.1.1.15). Catalysed by prolyl-tRNA synthetase: QC761_112830, QC761_606670.
* L-Serine => L-Seryl-tRNA(Ser). ATP + L-Serine + tRNA(Ser) <=> AMP + Diphosphate + L-Seryl-tRNA(Ser) (R03662, EC 6.1.1.11). Catalysed by seryl-tRNA synthetase: SES1 (QC761_205420), DIA4 (QC761_604790).
* L-Threonine => L-Threonyl-tRNA(Thr). ATP + L-Threonine + tRNA(Thr) <=> AMP + Diphosphate + L-Threonyl-tRNA(Thr) (R03663, EC 6.1.1.3). Catalysed by threonyl-tRNA synthetase: THS1 (QC761_0080220), MST1 (QC761_111430).
* L-Tryptophan => L-Tryptophanyl-tRNA(Trp). ATP + L-Tryptophan + tRNA(Trp) <=> AMP + Diphosphate + L-Tryptophanyl-tRNA(Trp) (R03664, EC 6.1.1.2). Catalysed by tryptophanyl-tRNA synthetase: WRS1 (QC761_210730).
* L-Valine => L-Valyl-tRNA(Val). ATP + L-Valine + tRNA(Val) <=> AMP + Diphosphate + L-Valyl-tRNA(Val) (R03665, EC 6.1.1.9). Catalysed by valyl-tRNA synthetase: CYT20 (QC761_120540).
* L-Aspartate => L-Aspartyl-tRNA(Asp). tRNA(Asp) + L-Aspartate + ATP <=> L-Aspartyl-tRNA(Asp) + Diphosphate + AMP (R05577, EC 6.1.1.12). Catalysed by aspartyl-tRNA synthetase: MSD1 (QC761_111200), QC761_503120; aspartyl-tRNA synthetase: QC761_114760, QC761_406640; ergosteryl-3beta-O-L-aspartate synthase: DPS1 (QC761_405110).
* L-Glutamate => L-Glutamyl-tRNA(Glu). tRNA(Glu) + L-Glutamate + ATP <=> L-Glutamyl-tRNA(Glu) + Diphosphate + AMP (R05578, EC 6.1.1.17). Catalysed by glutamyl-tRNA synthetase: QC761_206610, MSE1 (QC761_705510).
* L-Serine => L-Seryl-tRNA(Sec). ATP + L-Serine + tRNA(Sec) <=> AMP + Diphosphate + L-Seryl-tRNA(Sec) (R08218, EC 6.1.1.11). Catalysed by seryl-tRNA synthetase: SES1, DIA4.
